131111.13 (emmamglass/Bacterial_Pathogens_GENRE_Database): Chlorocyclohexane and chlorobenzene degradation
Organism: Schaalia turicensis
10 reactions and 3 genes.
The model file names no subsystems; reactions are grouped by the subsystem or pathway that their identifiers have in BiGG, VMH, KEGG or MetaCyc, so a group may be only a fragment of its pathway.
Gene identifiers with a prefix, such as dia:Dtpsy_1592, appear to be sequence matches in KEGG and can belong to other species.

1. 1,3,4,6-Tetrachloro-1,4-cyclohexadiene chlorohydrolase (rxn20040_c), EC 3.8.1.5
   1,3,4,6-Tetrachloro-1,4-cyclohexadiene + H2O <-> H+ + Cl- + 2,4,5-Trichloro-2,5-cyclohexadiene-1-ol  (cytosol)
   Genes: dia:Dtpsy_1592

2. LINB2-RXN (rxn20041_c), EC 3.8.1.5
   2,4,5-Trichloro-2,5-cyclohexadiene-1-ol + H2O <-> Cl- + 2,5-Dichloro-2,5-cyclohexadiene-1,4-diol + H+  (cytosol)
   Genes: dia:Dtpsy_1592

3. beta-hexachlorocyclohexane halidohydrolase (rxn07484_c), EC 3.8.1.5
   beta-BHC + H2O <-> beta-2,3,4,5,6-Pentachlorocyclohexanol + H+ + Cl-  (cytosol)
   Genes: dia:Dtpsy_1592

4. beta-2,3,4,5,6-Pentachlorocyclohexanol halidohydrolase (rxn07485_c), EC 3.8.1.5
   H2O + beta-2,3,4,5,6-Pentachlorocyclohexanol <-> beta-2,3,5,6-Tetrachloro-1,4-cyclohexanediol + H+ + Cl-  (cytosol)
   Genes: dia:Dtpsy_1592

5. Chloroacetic acid halidohydrolase (rxn03599_c), EC 3.8.1.2, 3.8.1.3
   Chloroacetic acid + H2O <-> H+ + Cl- + Glycolate  (cytosol)
   Genes: sphb:EP837_00932

6. 4-carboxymethylenebut-2-en-4-olide lactonohydrolase (rxn38509_c), EC 3.1.1.45
   trans-4-Carboxymethylenebut-2-en-4-olide + H2O <-> Maleylacetate + H+  (cytosol)
   Genes: bra:BRADO2952

7. 4-Carboxymethylenebut-2-en-4-olide lactonohydrolase (rxn38059_c), EC 3.1.1.45
   4-Carboxymethylenebut-2-en-4-olide + H2O <-> H+ + Maleylacetate  (cytosol)
   Genes: bra:BRADO2952

8. 4-carboxymethylenebut-2-en-4-olide lactonohydrolase (rxn04650_c), EC 3.1.1.45
   2,5-Dichloro-carboxymethylenebut-2-en-4-olide + H2O -> 2,5-Dichloro-4-oxohex-2-enedioate + H+  (cytosol)
   Genes: bra:BRADO2952

9. 2,3,5-trichlorodienelactone lactonohydrolase (rxn15998_c), EC 3.1.1.45
   2,3,5-Trichlorodienelactone + H2O -> 2,3,5-Trichloromaleylacetate + H+  (cytosol)
   Genes: bra:BRADO2952

10. Protoanemonin lactonohydrolase (rxn03800_c), EC 3.1.1.45
   Protoanemonin + H2O <-> cis-Acetylacrylate + H+  (cytosol)
   Genes: bra:BRADO2952

Genes: dia:Dtpsy_1592, sphb:EP837_00932, bra:BRADO2952